Organism: Mus musculus (translated from human by orthology)
Evidence: text mining, prediction, high-throughput screens or automatic expansion of pathway diagrams; not curated as such by hand

Text-mined or predicted regulation:
1. Transcription factors without a cited paper, each regulates transcription of [this gene product]: Adnp, Arid3a, Cebpd, Etv4, Hhex, Mbd1, Mybl2, Nr2f6, Pax8, Sox13, Zkscan1 [ReMap, DoRothEA confidence D]; Batf, Bcl11a, Bdp1, Bhlhe40, Cebpb, Ebf1, Ep300, Fos, Fosl2, Foxa2, Gtf2b, Hdac2, Irf4, Jun, Jund, Maff, Mafk, Mef2a, Mxi1, Myc, Nfkb1, Pax5, Polr3a, Rfx5, Smc3, Sp1, Spi1, Tbp, Tcf4, Usf1, Usf2 [ENCODE-distal]; Cebpa, Egr1, Gata3, Stat1 [PAZAR, DoRothEA confidence D]; Ctcf, E2f1, Foxa1 [ENCODE-distal, PAZAR, DoRothEA confidence D]; Esr1 [HOCOMOCO, PAZAR, DoRothEA confidence C]; Foxp1 [JASPAR, PAZAR, DoRothEA confidence C]; Hnf4a [ENCODE-distal, PAZAR, ReMap, DoRothEA confidence B]; Hnf4g, Rxra [ENCODE-distal, ReMap, DoRothEA confidence D]; Max, Rad21 [ENCODE-distal, ENCODE-proximal]; Mitf [HOCOMOCO, JASPAR, PAZAR, DoRothEA confidence C]; Smad4 [HOCOMOCO, ReMap, DoRothEA confidence C]; Tfap2c [ENCODE-distal, HOCOMOCO, PAZAR, DoRothEA confidence C]

Target: Slc13a3
Identifier: Q91Y63
Protein name: Na(+)/dicarboxylate cotransporter 3